Folate biosynthesis - Pseudonaja textilis (eastern brown snake)
KEGG pathway ptex00790
Organism: Pseudonaja textilis (eastern brown snake) (Eukaryotes > Animals > Reptiles > Squamata)
The steps and any description are KEGG's general ones. This genome's genes are matched to them by orthology.
Class: Metabolism > Metabolism of cofactors and vitamins

Tetrahydrobiopterin biosynthesis, GTP => BH4 (module M00842, complete in this genome)
(1) GTP => Formamidopyrimidine nucleoside triphosphate. GTP + H2O <=> Formamidopyrimidine nucleoside triphosphate (R00428, EC 3.5.4.16). Catalysed by GTP cyclohydrolase IA: 113433088, GCH1 (113435116).
(2) Formamidopyrimidine nucleoside triphosphate => 2,5-Diaminopyrimidine nucleoside triphosphate. Formamidopyrimidine nucleoside triphosphate + H2O <=> 2,5-Diaminopyrimidine nucleoside triphosphate + Formate (R05046, EC 3.5.4.16). Catalysed by GTP cyclohydrolase IA: 113433088, GCH1.
(3) 2,5-Diaminopyrimidine nucleoside triphosphate <=> 2,5-Diamino-6-(5'-triphosphoryl-3',4'-trihydroxy-2'-oxopentyl)-amino-4-oxopyrimidine (R05048, EC 3.5.4.16). Catalysed by GTP cyclohydrolase IA: 113433088, GCH1.
(4) 2,5-Diamino-6-(5'-triphosphoryl-3',4'-trihydroxy-2'-oxopentyl)-amino-4-oxopyrimidine => 7,8-Dihydroneopterin 3'-triphosphate. 7,8-Dihydroneopterin 3'-triphosphate + H2O <=> 2,5-Diamino-6-(5'-triphosphoryl-3',4'-trihydroxy-2'-oxopentyl)-amino-4-oxopyrimidine (R04639, EC 3.5.4.16). Catalysed by GTP cyclohydrolase IA: 113433088, GCH1.
(5) 7,8-Dihydroneopterin 3'-triphosphate => 6-Pyruvoyltetrahydropterin. 7,8-Dihydroneopterin 3'-triphosphate <=> 6-Pyruvoyltetrahydropterin + Triphosphate (R04286, EC 4.2.3.12). Catalysed by 6-pyruvoyltetrahydropterin/6-carboxytetrahydropterin synthase: 113441817, PTS (113441949).
(6) 6-Pyruvoyltetrahydropterin => Tetrahydrobiopterin. Tetrahydrobiopterin + 2 NADP+ <=> 6-Pyruvoyltetrahydropterin + 2 NADPH + 2 H+ (R08208, EC 1.1.1.153). Catalysed by sepiapterin reductase: SPR (113447154).

Molybdenum cofactor biosynthesis, GTP => molybdenum cofactor (module M00880, complete in this genome)
(1) GTP => (8S)-3',8-Cyclo-7,8-dihydroguanosine 5'-triphosphate. GTP + S-Adenosyl-L-methionine + Reduced acceptor <=> (8S)-3',8-Cyclo-7,8-dihydroguanosine 5'-triphosphate + 5'-Deoxyadenosine + L-Methionine + Acceptor (R09394, EC 4.1.99.22). Catalysed by GTP 3',8-cyclase / cyclic pyranopterin monophosphate synthase: MOCS1 (113433185).
(2) (8S)-3',8-Cyclo-7,8-dihydroguanosine 5'-triphosphate => Precursor Z. (8S)-3',8-Cyclo-7,8-dihydroguanosine 5'-triphosphate + H2O <=> Precursor Z + Diphosphate (R11372, EC 4.6.1.17). Catalysed by GTP 3',8-cyclase / cyclic pyranopterin monophosphate synthase: MOCS1.
(3) Precursor Z => Molybdopterin. Precursor Z + 2 Thiocarboxy-[sulfur-carrier protein] <=> Molybdopterin + 2 Sulfur-carrier protein (R09395, EC 2.8.1.12). Catalysed by molybdopterin synthase catalytic subunit: MOCS2 (113446696).
(4) Molybdopterin => Adenylated molybdopterin. ATP + Molybdopterin <=> Diphosphate + Adenylated molybdopterin (R09726, EC 2.7.7.75). Catalysed by gephyrin: GPHN (113441411).
(5) Adenylated molybdopterin => Molybdoenzyme molybdenum cofactor. Adenylated molybdopterin + Molybdate <=> Molybdoenzyme molybdenum cofactor + AMP + H2O (R09735, EC 2.10.1.1). Catalysed by gephyrin: GPHN.

Tetrahydrofolate biosynthesis, GTP => THF (module M00126, partly present)
(1) GTP => Formamidopyrimidine nucleoside triphosphate. Reaction R00428 (113433088, GCH1), as in step 1 of module M00842.
(2) Formamidopyrimidine nucleoside triphosphate => 2,5-Diaminopyrimidine nucleoside triphosphate. Reaction R05046 (113433088, GCH1), as in step 2 of module M00842.
(3) 2,5-Diaminopyrimidine nucleoside triphosphate => 2,5-Diamino-6-(5'-triphosphoryl-3',4'-trihydroxy-2'-oxopentyl)-amino-4-oxopyrimidine. Reaction R05048 (113433088, GCH1), as in step 3 of module M00842.
(4) 2,5-Diamino-6-(5'-triphosphoryl-3',4'-trihydroxy-2'-oxopentyl)-amino-4-oxopyrimidine => 7,8-Dihydroneopterin 3'-triphosphate. Reaction R04639 (113433088, GCH1), as in step 4 of module M00842.
(5) 7,8-Dihydroneopterin 3'-triphosphate => Dihydroneopterin phosphate. Reaction R04638. No gene is listed for this step.
(6) Dihydroneopterin phosphate => 7,8-Dihydroneopterin. Reaction R04621. No gene is listed for this step.
  Alternative to steps 5-6: 7,8-Dihydroneopterin 3'-triphosphate => 7,8-Dihydroneopterin. 7,8-Dihydroneopterin 3'-triphosphate + 3 H2O <=> 7,8-Dihydroneopterin + 3 Orthophosphate (R04620, EC 3.1.3.1). Catalysed by alkaline phosphatase: ALPL (113446236), ALPI (113449868).
(7) 7,8-Dihydroneopterin => 6-(Hydroxymethyl)-7,8-dihydropterin. Reaction R03504. No gene is listed for this step.
(8) 6-(Hydroxymethyl)-7,8-dihydropterin => 6-Hydroxymethyl-7,8-dihydropterin diphosphate. Reaction R03503. No gene is listed for this step.
(9) From the product of step 7: 6-(Hydroxymethyl)-7,8-dihydropterin => Dihydropteroate. Reaction R03066. No gene is listed for this step.
(10) From the product of step 8: 6-Hydroxymethyl-7,8-dihydropterin diphosphate => Dihydropteroate. Reaction R03067. No gene is listed for this step.
(11) Dihydropteroate => Dihydrofolate. ATP + Dihydropteroate + L-Glutamate <=> ADP + Orthophosphate + Dihydrofolate (R02237, EC 6.3.2.17). Catalysed by folylpolyglutamate synthase: FPGS (113443977).
(12) Dihydrofolate <=> Tetrahydrofolate. Tetrahydrofolate + NAD+ <=> Dihydrofolate + NADH + H+ (R00936, EC 1.5.1.3). Catalysed by dihydrofolate reductase: DHFR (113448030). Alternatively: Tetrahydrofolate + NADP+ <=> Dihydrofolate + NADPH + H+ (R00939, EC 1.5.1.3). Catalysed by dihydrofolate reductase: DHFR.

Further reactions
  7,8-Dihydroneopterin 3'-triphosphate => 6-Carboxy-5,6,7,8-tetrahydropterin. 7,8-Dihydroneopterin 3'-triphosphate + H2O <=> 6-Carboxy-5,6,7,8-tetrahydropterin + Acetaldehyde + Triphosphate (R09959, EC 4.1.2.50). Catalysed by 6-pyruvoyltetrahydropterin/6-carboxytetrahydropterin synthase: 113441817, PTS.
  Dihydrofolate <=> Folate. Dihydrofolate + NAD+ <=> Folate + NADH + H+ (R02235, EC 1.5.1.3). Catalysed by dihydrofolate reductase: DHFR.
  Folate => Tetrahydrofolate. Tetrahydrofolate + 2 NAD+ <=> Folate + 2 NADH + 2 H+ (R00937, EC 1.5.1.3). Catalysed by dihydrofolate reductase: DHFR.
  Tetrahydrofolate <=> THF-L-glutamate. ATP + Tetrahydrofolate + L-Glutamate <=> ADP + Orthophosphate + THF-L-glutamate (R00942, EC 6.3.2.17). Catalysed by folylpolyglutamate synthase: FPGS.
  Folate => Tetrahydrofolate. Tetrahydrofolate + 2 NADP+ <=> Folate + 2 NADPH + 2 H+ (R00940, EC 1.5.1.3). Catalysed by dihydrofolate reductase: DHFR.
  Dihydrofolate <=> Folate. Dihydrofolate + NADP+ <=> Folate + NADPH + H+ (R02236, EC 1.5.1.3). Catalysed by dihydrofolate reductase: DHFR.
  6-Pyruvoyltetrahydropterin => 6-Lactoyl-5,6,7,8-tetrahydropterin. 6-Lactoyl-5,6,7,8-tetrahydropterin + NADP+ <=> 6-Pyruvoyltetrahydropterin + NADPH + H+ (R04285, EC 1.1.1.184, 1.1.1.21). Catalysed by aldehyde reductase: 113445954; carbonyl reductase 1: 113436249.
  6-Lactoyl-5,6,7,8-tetrahydropterin => Tetrahydrobiopterin. Tetrahydrobiopterin + NADP+ <=> 6-Lactoyl-5,6,7,8-tetrahydropterin + NADPH + H+ (R01813, EC 1.1.1.153). Catalysed by sepiapterin reductase: SPR.
  Tetrahydrobiopterin => 4a-Hydroxytetrahydrobiopterin. L-Phenylalanine + Tetrahydrobiopterin + Oxygen <=> L-Tyrosine + 4a-Hydroxytetrahydrobiopterin (R07211, EC 1.14.16.1). Catalysed by phenylalanine-4-hydroxylase: PAH (113455294).
  4a-Hydroxytetrahydrobiopterin => Dihydrobiopterin. 4a-Hydroxytetrahydrobiopterin <=> Dihydrobiopterin + H2O (R04734, EC 4.2.1.96). Catalysed by 4a-hydroxytetrahydrobiopterin dehydratase: PCBD2 (113433762), PCBD1 (113444631).
  Dihydrobiopterin <=> Tetrahydrobiopterin. Dihydrobiopterin + NADH + H+ <=> Tetrahydrobiopterin + NAD+ (R01793, EC 1.5.1.34). Catalysed by dihydropteridine reductase: QDPR (113435735).
  Tetrahydrobiopterin => 4a-Hydroxytetrahydrobiopterin. L-Tyrosine + Tetrahydrobiopterin + Oxygen <=> 3,4-Dihydroxy-L-phenylalanine + 4a-Hydroxytetrahydrobiopterin (R07212, EC 1.14.16.2). Catalysed by tyrosine 3-monooxygenase: 113438075, TH (113440206).
  Dihydrobiopterin <=> Tetrahydrobiopterin. Dihydrobiopterin + NADPH + H+ <=> Tetrahydrobiopterin + NADP+ (R01794, EC 1.5.1.34). Catalysed by dihydropteridine reductase: QDPR.
  7,8-Dihydrobiopterin => Tetrahydrobiopterin. Tetrahydrobiopterin + NADP+ <=> 7,8-Dihydrobiopterin + NADPH + H+ (R11765, EC 1.5.1.3). Catalysed by dihydrofolate reductase: DHFR.
  Sepiapterin => 7,8-Dihydrobiopterin. 7,8-Dihydrobiopterin + NADP+ <=> Sepiapterin + NADPH + H+ (R02975, EC 1.1.1.153, 1.1.1.184). Catalysed by sepiapterin reductase: SPR; carbonyl reductase 1: 113436249.
  6-Pyruvoyltetrahydropterin => 6-(1'-Hydroxy-2'-oxopropyl)-tetrahydropterin. 6-(1'-Hydroxy-2'-oxopropyl)-tetrahydropterin + NADP+ <=> 6-Pyruvoyltetrahydropterin + NADPH + H+ (R11763, EC 1.1.1.153). Catalysed by sepiapterin reductase: SPR.
  6-(1'-Hydroxy-2'-oxopropyl)-tetrahydropterin => Tetrahydrobiopterin. Tetrahydrobiopterin + NADP+ <=> 6-(1'-Hydroxy-2'-oxopropyl)-tetrahydropterin + NADPH + H+ (R11764, EC 1.1.1.21). Catalysed by aldehyde reductase: 113445954.
  Molybdoenzyme molybdenum cofactor => Thio-molybdenum cofactor. Molybdoenzyme molybdenum cofactor + L-Cysteine + Reduced acceptor + H+ <=> Thio-molybdenum cofactor + L-Alanine + H2O + Acceptor (R11583, EC 2.8.1.9). Catalysed by molybdenum cofactor sulfurtransferase: MOCOS (113450507).
  THF-polyglutamate <=> THF-polyglutamate. ATP + THF-polyglutamate(n) + L-Glutamate <=> ADP + Orthophosphate + THF-polyglutamate(n+1) (R04241, EC 6.3.2.17). Catalysed by folylpolyglutamate synthase: FPGS.
  THF-polyglutamate => Tetrahydrofolate. THF-polyglutamate + (n-1) H2O <=> Tetrahydrofolate + (n-1) L-Glutamate (R04242, EC 3.4.19.9). Catalysed by gamma-glutamyl hydrolase: GGH (113440010).

Modules complete in this genome
  Tetrahydrobiopterin biosynthesis, GTP => BH4 (M00842)
  Molybdenum cofactor biosynthesis, GTP => molybdenum cofactor (M00880)
